Bacterial chemotaxis - Caulobacter flavus
KEGG pathway cfh02030
Organism: Caulobacter flavus (Prokaryotes > Bacteria > Alphaproteobacteria > Caulobacter)
Derived from the reference map by orthology, which does not show that the pathway is active here.
Class: Cellular Processes > Cell motility

[Interactions and regulation (reference wiring, genes placed by orthology)]
C1707_06945 [cheA]/C1707_12355 [cheA] activates C1707_06310 [cheY] group (C1707_06310 [cheY], C1707_06925 [cheY], C1707_06950 [cheY], C1707_22345 [cheY], C1707_22705 [cheY]) and C1707_06930 [cheB]/C1707_12350 [cheB] by phosphorylation.
C1707_06930 [cheB]/C1707_12350 [cheB] activates and inhibits C1707_04045 [mcp] group (C1707_04045 [mcp], C1707_04095 [mcp], C1707_05640 [mcp], C1707_06960 [mcp], C1707_06970 [mcp], C1707_07535 [mcp], C1707_09270 [mcp], C1707_09365 [mcp], C1707_17225 [mcp], C1707_18395 [mcp], C1707_20625 [mcp], C1707_24110 [mcp], C1707_24240 [mcp], C1707_24425 [mcp], C1707_24440 [mcp]) by demethylation.
C1707_04045 [mcp] group activates the complex of C1707_00780 [cheW] group (C1707_00780 [cheW], C1707_06940 [cheW], C1707_08785 [cheW], C1707_12365 [cheW], C1707_12375 [cheW]) + C1707_06945 [cheA]/C1707_12355 [cheA].
C1707_06310 [cheY] group acts indirectly on the complex of fliN/C1707_24980 [fliN] + C1707_23075 [fliM] + C1707_12140 [fliG].
The complex of fliN/C1707_24980 [fliN] + C1707_23075 [fliM] + C1707_12140 [fliG] acts indirectly on the complex of motA + C1707_14200 [motB].
C1707_06920 [cheD] activates C1707_04045 [mcp] group.
C1707_06315 [cheR]/C1707_06935 [cheR]/C1707_12370 [cheR] activates and inhibits C1707_04045 [mcp] group by methylation.
fliN/C1707_24980 [fliN] inhibits C1707_06310 [cheY] group by dephosphorylation.

[Genes]
C1707_04045: chemotaxis protein [K03406]
C1707_04095: chemotaxis protein [K03406]
C1707_05640: chemotaxis protein [K03406]
C1707_06960: methyl-accepting chemotaxis protein [K03406]
C1707_06970: globin-coupled sensor protein [K03406]
C1707_07535: methyl-accepting chemotaxis protein [K03406]
C1707_09270: chemotaxis protein [K03406]
C1707_09365: chemotaxis protein [K03406]
C1707_17225: chemotaxis protein [K03406]
C1707_18395: chemotaxis protein [K03406]
C1707_20625: methyl-accepting chemotaxis protein [K03406]
C1707_24110: globin-coupled sensor protein [K03406]
C1707_24240: chemotaxis protein [K03406]
C1707_24425: chemotaxis protein [K03406]
C1707_24440: methyl-accepting chemotaxis protein [K03406]
C1707_06945: chemotaxis protein CheA [K03407; EC 2.7.13.3]
C1707_12355: hybrid sensor histidine kinase/response regulator [K03407; EC 2.7.13.3]
C1707_00780: chemotaxis protein CheW [K03408]
C1707_06940: chemotaxis protein CheW [K03408]
C1707_08785: chemotaxis protein CheW [K03408]
C1707_12365: hypothetical protein [K03408]
C1707_12375: chemotaxis protein CheW [K03408]
C1707_06310: two-component system response regulator [K03413]
C1707_06925: hypothetical protein [K03413]
C1707_06950: response regulator [K03413]
C1707_22345: two-component system response regulator [K03413]
C1707_22705: two-component system response regulator [K03413]
C1707_06930: chemotaxis response regulator protein-glutamate methylesterase [K03412; EC 3.1.1.61, 3.5.1.44]
C1707_12350: chemotaxis response regulator protein-glutamate methylesterase [K03412; EC 3.1.1.61, 3.5.1.44]
C1707_06920: chemotaxis protein CheD [K03411; EC 3.5.1.44]
C1707_06315: chemotaxis protein CheR [K00575; EC 2.1.1.80]
C1707_06935: chemotaxis protein [K00575; EC 2.1.1.80]
C1707_12370: protein-glutamate methyltransferase [K00575; EC 2.1.1.80]
C1707_12140: flagellar motor switch protein FliG [K02410]
C1707_23075: flagellar motor switch protein FliM [K02416]
fliN (C1707_12150): flagellar motor switch protein FliN [K02417]
C1707_24980: hypothetical protein [K02417]
motA (C1707_03345): flagellar motor stator protein MotA [K02556]
C1707_14200: chemotaxis protein MotB [K02557]
